MapMan bin: Cell cycle organisation > organelle division > plastid division > FtsZ ring placement > assembly factor (MinD)
Species: Brassica napus
Database: MapMan bin assignment (PLAZA 5.0)
Identifier: 13.6.1.2.1
Parent bin: Cell cycle organisation > organelle division > plastid division > FtsZ ring placement

Genes assigned to this bin (2):
- A06p34800
- C07p43700
